A KEGG organism pathway
Organism: Streptomyces phaeolivaceus (Prokaryotes > Bacteria > Actinomycetota > Streptomyces)
Derived from the reference map by orthology, which does not show that the pathway is active here.

Reactions:
UDP-glucose => UDP-3-ketoglucose. UDP-glucose + NAD+ <=> UDP-3-ketoglucose + NADH + H+ (R06594, EC 1.1.1.-). Catalysed by oxidoreductase: F9278_17955.
UDP-3-ketoglucose => UDP-kanosamine. UDP-3-ketoglucose + L-Glutamate <=> UDP-kanosamine + 2-Oxoglutarate (R06586, EC 2.6.1.-). Catalysed by 3-amino-5-hydroxybenzoate synthase: F9278_17960.
UDP-kanosamine <=> Kanosamine (R06587). Catalysed by AHBA synthesis associated protein: F9278_17950.
Kanosamine => Kanosamine 6-phosphate. ATP + Kanosamine <=> ADP + Kanosamine 6-phosphate (R06588, EC 2.7.1.179). Catalysed by kanosamine 6-kinase: F9278_17910.
Aminofructose 6-phosphate => Iminoerythrose 4-phosphate. Aminofructose 6-phosphate + D-Ribose 5-phosphate <=> Iminoerythrose 4-phosphate + Sedoheptulose 7-phosphate (R06590, EC 2.2.1.1). Catalysed by transketolase: F9278_09765, F9278_39590, F9278_40955, F9278_43505.
AminoDAHP => AminoDHQ. AminoDAHP <=> AminoDHQ + Orthophosphate (R06592). Catalysed by 5-deoxy-5-amino-3-dehydroquinate synthase: F9278_17900.
AminoDHQ => 5-Amino-5-deoxy-3-dehydroshikimate. AminoDHQ <=> 5-Amino-5-deoxy-3-dehydroshikimate + H2O (R06593). Catalysed by 5-deoxy-5-amino-3-dehydroquinate dehydratase: F9278_17965.
5-Amino-5-deoxy-3-dehydroshikimate => 3-Amino-5-hydroxybenzoate. 5-Amino-5-deoxy-3-dehydroshikimate <=> 3-Amino-5-hydroxybenzoate + H2O (R06595, EC 4.2.1.144). Catalysed by 3-amino-5-hydroxybenzoate synthase: F9278_17960.

Other genes on the map:
F9278_17895: bifunctional 3-(3-hydroxy-phenyl)propionate/3-hydroxycinnamic acid hydroxylase [K16022]
F9278_42180: bifunctional 3-(3-hydroxy-phenyl)propionate/3-hydroxycinnamic acid hydroxylase [K16022]
F9278_17945: arylamine N-acetyltransferase [K15466]

The pathway described above: Biosynthesis of ansamycins - Streptomyces phaeolivaceus
KEGG pathway sphv01051
Class: Metabolism > Metabolism of terpenoids and polyketides
